7-cyano-7-deazaguanine biosynthesis in Hydrogenophaga pseudoflava

Class: Purine metabolism. Proteins placed by automatic annotation (unreviewed entries).

Member: 7-cyano-7-deazaguanine synthase (EC 6.3.4.20). Genes: queC (HPF_20150, A0A4P6X542)
  7-carboxy-7-carbaguanine + NH4(+) + 2 ATP = 7-cyano-7-carbaguanine + 2 AMP + 2 diphosphate + 2 H(+) [RHEA:27982]
